Fructose and mannose metabolism in Phaeosphaeria nodorum (strain SN15 / ATCC MYA-4574 / FGSC 10173)
Subsystem of Path2Models BMID000000140937, a genome-scale metabolic model of Phaeosphaeria nodorum (strain SN15 / ATCC MYA-4574 / FGSC 10173). It holds 20 reactions and 20 genes.
The model assigns no subsystems; reactions are grouped by the KEGG pathway of their KEGG reaction, so a group may be only a fragment of its pathway. Arrows are two-way because the pipeline did not curate directions.

reaction | equation | compartment | EC | gene rule | PMID
MNXR2184_i: D-fructose-1,6-bisphosphate D-glyceraldehyde-3-phosphate-lyase (glycerone-phosphate-forming) | D-fructofuranose 1,6-bisphosphate(4-) <=> D-glyceraldehyde 3-phosphate + glycerone phosphate | intracellular | 4.1.2.13 | SNOG_00832 or SNOG_08226 | -
MNXR5115_i: D-glyceraldehyde-3-phosphate aldose-ketose-isomerase | glycerone phosphate <=> D-glyceraldehyde 3-phosphate | intracellular | 5.3.1.1 | SNOG_12689 or SNOG_15994 | -
MNXR2185_i: D-Fructose 1-phosphate D-glyceraldehyde-3-phosphate-lyase | D-glyceraldehyde + glycerone phosphate <=> D-fructofuranose 1-phosphate(2-) | intracellular | 4.1.2.13 | SNOG_00832 or SNOG_08226 | -
MNXR20480_i: ATP:D-fructose 1-phosphotransferase | H(+) + ADP + D-fructofuranose 1-phosphate(2-) <=> beta-D-fructofuranose + ATP | intracellular | 2.7.1.3 | SNOG_00283 | -
MNXR55906_i: D-Glucitol:NAD+ 2-oxidoreductase | H(+) + NADH(2-) + beta-D-fructofuranose <=> D-glucitol + NAD(+) | intracellular | 1.1.1.12, 1.1.1.14, 1.1.1.15, 1.1.1.9 | SNOG_13783 or SNOG_14274 | -
MNXR56588_i: D-Mannitol:NAD+ 2-oxidoreductase | H(+) + NADH(2-) + beta-D-fructofuranose <=> D-mannitol + NAD(+) | intracellular | 1.1.1.11, 1.1.1.67 | SNOG_09898 | -
MNXR35749_i: D-Mannitol-1-phosphate:NAD+ 5-oxidoreductase | H(+) + NADH(2-) + beta-D-fructofuranose 6-phosphate(2-) <=> NAD(+) + D-sorbitol-6-phosphate | intracellular | 1.1.1.140, 1.1.1.17 | SNOG_12666 | -
MNXR35952_i: ATP:D-fructose 6-phosphotransferase | H(+) + ADP + beta-D-fructofuranose 6-phosphate(2-) <=> beta-D-fructofuranose + ATP | intracellular | 2.7.1.1, 2.7.1.4 | SNOG_09534 or SNOG_15620 | -
MNXR59461_i: Protein-N(pai)-phosphohistidine:sugar N(pai)-phosphotransferase | 2 H(+) + Protein histidine + D-fructofuranose 1-phosphate(2-) <=> beta-D-fructofuranose + Protein N(pi)-phospho-L-histidine | intracellular | 2.7.1.69 | SNOG_00283 | -
MNXR15097_i: Protein-N(pai)-phosphohistidine:sugar N(pai)-phosphotransferase | 2 H(+) + D-mannopyranose 6-phosphate(2-) + Protein histidine <=> D-mannopyranose + Protein N(pi)-phospho-L-histidine | intracellular | 2.7.1.69 | SNOG_09534 or SNOG_15620 | -
MNXR2949_i: ATP:D-mannose 6-phosphotransferase | H(+) + D-mannopyranose 6-phosphate(2-) + ADP <=> D-mannopyranose + ATP | intracellular | 2.7.1.1, 2.7.1.7 | SNOG_09534 or SNOG_15620 | -
MNXR39694_i: ATP:D-fructose-6-phosphate 1-phosphotransferase | H(+) + D-fructofuranose 1,6-bisphosphate(4-) + ADP <=> ATP + beta-D-fructofuranose 6-phosphate(2-) | intracellular | 2.7.1.11 | SNOG_02539 or SNOG_14342 | -
MNXR39683_i: D-Fructose-1,6-bisphosphate 1-phosphohydrolase | H2O + D-fructofuranose 1,6-bisphosphate(4-) <=> beta-D-fructofuranose 6-phosphate(2-) + phosphate | intracellular | 3.1.3.11 | SNOG_14342 or SNOG_02539 | -
MNXR35756_i: beta-D-fructose-2,6-bisphosphate 2-phosphohydrolase | H2O + beta-D-fructofuranose 2,6-bisphosphate(4-) <=> beta-D-fructofuranose 6-phosphate(2-) + phosphate | intracellular | 3.1.3.25, 3.1.3.46 | SNOG_10600 or SNOG_15665 | -
MNXR33784_i: ATP:D-fructose-6-phosphate 2-phosphotransferase | H(+) + beta-D-fructofuranose 2,6-bisphosphate(4-) + ADP <=> ATP + beta-D-fructofuranose 6-phosphate(2-) | intracellular | 2.7.1.105, 2.7.1.11 | SNOG_05585 | -
MNXR35641_i: D-mannose-6-phosphate aldose-ketose-isomerase | beta-D-fructofuranose 6-phosphate(2-) <=> D-mannopyranose 6-phosphate(2-) | intracellular | 5.3.1.8 | SNOG_07518 | -
MNXR4351_i: D-mannose 6-phosphate 1,6-phosphomutase | alpha-D-mannose 1-phosphate(2-) <=> D-mannopyranose 6-phosphate(2-) | intracellular | 5.4.2.8 | SNOG_03694 | -
MNXR3412_i: GTP:alpha-D-mannose-1-phosphate guanylyltransferase | H(+) + GTP + alpha-D-mannose 1-phosphate(2-) <=> diphosphate(3-) + GDP-alpha-D-mannose | intracellular | 2.7.7.13 | SNOG_06386 | -
MNXR56700_i: GDP-mannose:3-phosphoglycerate 3-a-D-mannosyltransferase | H(+) + 2-(alpha-D-mannosyl)-3-phosphonatoglycerate(3-) + GDP(2-) <=> H(+) + 3-phospho-D-glycerate + GDP-alpha-D-mannose | intracellular | 2.4.1.217 | SNOG_14776 | -
MNXR55693_i: GDP:D-mannose-1-phosphate guanylyltransferase | H(+) + GDP-alpha-D-mannose + phosphate <=> H(+) + GDP(2-) + alpha-D-mannose 1-phosphate(2-) | intracellular | 2.7.7.22 | SNOG_06386 | -